Cell Envelope Biosynthesis in Anaerobacillus alkalilacustris DSM 18345
Subsystem of EMBL GEMs Anaerobacillus alkalilacustris DSM 18345, a genome-scale metabolic model of Anaerobacillus alkalilacustris DSM 18345. It holds 71 reactions and 47 genes.
The model file names no subsystems; reactions are grouped by the subsystem or pathway that their identifiers have in BiGG, VMH, KEGG or MetaCyc, so a group may be only a fragment of its pathway.

1. D-alanine-D-alanine ligase (reversible), EC 6.3.2.4
   2 D-Alanine + ATP ⇌ ADP + D-Alanyl-D-alanine + H+ + Phosphate  (cytosol)
   Genes: WP_071309011.1

2. UDP-N-acetylmuramoyl-L-alanyl-D-glutamyl-meso-2,6-diaminopimeloyl-D-alanyl-D-alanine synthetase, EC 6.3.2.10
   D-Alanyl-D-alanine + ATP + UDP-N-acetylmuramoyl-L-alanyl-D-gamma-glutamyl-meso-2,6-diaminopimelate → ADP + H+ + Phosphate + UDP-N-acetylmuramoyl-L-alanyl-D-glutamyl-meso-2,6-diaminopimeloyl-D-alanyl-D-alanine  (cytosol)
   Genes: WP_071309860.1

3. Phospho-N-acetylmuramoyl-pentapeptide-transferase (meso-2,6-diaminopimelate), EC 2.7.8.13
   Undecaprenyl phosphate + UDP-N-acetylmuramoyl-L-alanyl-D-glutamyl-meso-2,6-diaminopimeloyl-D-alanyl-D-alanine → Undecaprenyl-diphospho-N-acetylmuramoyl-L-alanyl-D-glutamyl-meso-2,6-diaminopimeloyl-D-alanyl-D-alanine + UMP  (cytosol)
   Genes: WP_071309859.1

4. UDP-N-acetylglucosamine-N-acetylmuramyl-(pentapeptide)pyrophosphoryl-undecaprenol N-acetylglucosamine transferase, EC 2.4.1.227
   UDP-N-acetyl-D-glucosamine + Undecaprenyl-diphospho-N-acetylmuramoyl-L-alanyl-D-glutamyl-meso-2,6-diaminopimeloyl-D-alanyl-D-alanine → H+ + Undecaprenyl-diphospho-N-acetylmuramoyl-(N-acetylglucosamine)-L-ala-D-glu-meso-2,6-diaminopimeloyl-D-ala-D-ala + UDP  (cytosol)
   Genes: WP_071309856.1 or WP_071310947.1

5. PBP substrate translocator
   Undecaprenyl-diphospho-N-acetylmuramoyl-(N-acetylglucosamine)-L-ala-D-glu-meso-2,6-diaminopimeloyl-D-ala-D-ala [cytosol] ⇌ Undecaprenyl-diphospho-N-acetylmuramoyl-(N-acetylglucosamine)-L-ala-D-glu-meso-2,6-diaminopimeloyl-D-ala-D-ala [extracellular space]
   Genes: WP_071309853.1

6. Murein polymerizing transglycosylase 2 (three linked units)
   Two linked disacharide pentapeptide murein units (uncrosslinked, middle of chain) + Undecaprenyl-diphospho-N-acetylmuramoyl-(N-acetylglucosamine)-L-ala-D-glu-meso-2,6-diaminopimeloyl-D-ala-D-ala → H+ + Three linked disacharide pentapeptide murein units (uncrosslinked, middle of chain) + Undecaprenyl diphosphate  (extracellular space)
   Genes: WP_071308939.1

7. Murein crosslinking transpeptidase 1A:(A2pm->D-ala) (periplasm)
   Three linked disacharide pentapeptide murein units (uncrosslinked, middle of chain) → 2 D-Alanine + Three disacharide linked murein units (pentapeptide crosslinked tetrapeptide (A2pm->D-ala) tetrapeptide corsslinked tetrapeptide (A2pm->D-ala)) (middle of chain)  (extracellular space)
   Genes: WP_071308939.1

8. Murein D,D-carboxypeptidase (murein5px4px4p) (periplasm), EC 3.4.16.4
   H2O + Three disacharide linked murein units (pentapeptide crosslinked tetrapeptide (A2pm->D-ala) tetrapeptide corsslinked tetrapeptide (A2pm->D-ala)) (middle of chain) → D-Alanine + Three disacharide linked murein units (tetrapeptide crosslinked tetrapeptide (A2pm->D-ala) & tetrapeptide corsslinked tetrapeptide (A2pm->D-ala)) (middle of chain)  (extracellular space)
   Genes: WP_071309444.1 or WP_071310907.1

9. Undecaprenyl-diphosphatase (periplasm)
   H2O + Undecaprenyl diphosphate → H+ + Phosphate + Undecaprenyl phosphate  (extracellular space)
   Genes: WP_071308717.1

10. Murein polymerizing transglycosylase
   2 Undecaprenyl-diphospho-N-acetylmuramoyl-(N-acetylglucosamine)-L-ala-D-glu-meso-2,6-diaminopimeloyl-D-ala-D-ala → 2 H+ + Two linked disacharide pentapeptide murein units (uncrosslinked, middle of chain) + 2 Undecaprenyl diphosphate  (extracellular space)
   Genes: WP_071308939.1

11. Murein crosslinking transpeptidase 1A:(A2pm->D-ala) (periplasm)
   Two linked disacharide pentapeptide murein units (uncrosslinked, middle of chain) → D-Alanine + Two disacharide linked murein units, pentapeptide crosslinked tetrapeptide (A2pm->D-ala) (middle of chain)  (extracellular space)
   Genes: WP_071308939.1

12. Murein D,D-carboxypeptidase (murein5px4p) (periplasm), EC 3.4.16.4
   H2O + Two disacharide linked murein units, pentapeptide crosslinked tetrapeptide (A2pm->D-ala) (middle of chain) → D-Alanine + Two disacharide linked murein units, tetrapeptide corsslinked tetrapeptide (A2pm->D-ala) (middle of chain)  (extracellular space)
   Genes: WP_071309444.1 or WP_071310907.1

13. Murein crosslinking transpeptidase 1B:(A2pm->A2pm) (periplasm)
   Two linked disacharide pentapeptide murein units (uncrosslinked, middle of chain) → D-Alanyl-D-alanine + Two disacharide linked murein units, pentapeptide corsslinked tripeptide (A2pm->A2pm) (middle of chain)  (extracellular space)
   Genes: WP_071308939.1

14. Murein D,D-carboxypeptidase (murein5p5p) (periplasm), EC 3.4.16.4
   H2O + Two linked disacharide pentapeptide murein units (uncrosslinked, middle of chain) → D-Alanine + Two linked disacharide pentapeptide and tetrapeptide murein units (uncrosslinked, middle of chain)  (extracellular space)
   Genes: WP_071309444.1 or WP_071310907.1

15. Murein D,D-carboxypeptidase (murein5p4p) (periplasm), EC 3.4.16.4
   H2O + Two linked disacharide pentapeptide and tetrapeptide murein units (uncrosslinked, middle of chain) → D-Alanine + Two linked disacharide tetrapeptide murein units (uncrosslinked, middle of chain)  (extracellular space)
   Genes: WP_071309444.1 or WP_071310907.1

16. Fatty-acid-CoA thioesterase (tetradecanoate), EC 3.1.2.2
   H2O + Tetradecanoyl-CoA (n-C14:0CoA) → CoA + H+ + Tetradecanoate (n-C14:0)  (cytosol)
   Genes: WP_071309337.1

17. Acyl-[acyl-carrier-protein] synthetase (n-C14:0), EC 6.2.1.20
   Acyl carrier protein + ATP + Tetradecanoate (n-C14:0) → AMP + Myristoyl-ACP (n-C14:0ACP) + Diphosphate  (cytosol)

18. 3-oxoacyl-[acyl-carrier-protein] synthase (n-C16:0), EC 2.3.1.86
   H+ + Malonyl-[acyl-carrier protein] + Myristoyl-ACP (n-C14:0ACP) → 3-Oxohexadecanoyl-[acyl-carrier protein] + Acyl carrier protein + CO2  (cytosol)

19. 3-oxoacyl-[acyl-carrier-protein] reductase (n-C16:0), EC 2.3.1.86
   3-Oxohexadecanoyl-[acyl-carrier protein] + H+ + NADPH ⇌ R-3-hydroxypalmitoyl-[acyl-carrier protein] + NADP+  (cytosol)
   Genes: WP_071307995.1 or WP_071309703.1 or WP_071310092.1 or WP_071310195.1

20. 3-hydroxyacyl-[acyl-carrier-protein] dehydratase (n-C16:0), EC 4.2.1.59
   R-3-hydroxypalmitoyl-[acyl-carrier protein] → H2O + Trans-Hexadec-2-enoyl-[acyl-carrier protein]  (cytosol)

21. Enoyl-[acyl-carrier-protein] reductase (NADH) (n-C16:0), EC 1.3.1.9
   H+ + NADH + Trans-Hexadec-2-enoyl-[acyl-carrier protein] → NAD+ + Palmitoyl-ACP (n-C16:0ACP)  (cytosol)
   Genes: WP_071309603.1

22. 3-oxoacyl-[acyl-carrier-protein] synthase (n-C18:0), EC 2.3.1.41
   H+ + Malonyl-[acyl-carrier protein] + Palmitoyl-ACP (n-C16:0ACP) → 3-Oxooctadecanoyl-[acyl-carrier protein] + Acyl carrier protein + CO2  (cytosol)

23. 3-oxoacyl-[acyl-carrier-protein] reductase (n-C18:0), EC 1.1.1.100
   3-Oxooctadecanoyl-[acyl-carrier protein] + H+ + NADPH ⇌ (R)-3-Hydroxyoctadecanoyl-[acyl-carrier protein] + NADP+  (cytosol)
   Genes: WP_071307995.1 or WP_071309703.1 or WP_071310092.1 or WP_071310195.1

24. 3-hydroxyacyl-[acyl-carrier-protein] dehydratase (n-C18:0), EC 4.2.1.61
   (R)-3-Hydroxyoctadecanoyl-[acyl-carrier protein] → H2O + Trans-octadec-2-enoyl-[acyl-carrier protein]  (cytosol)

25. Enoyl-[acyl-carrier-protein] reductase (NADH) (n-C18:0), EC 1.3.1.9
   H+ + NADH + Trans-octadec-2-enoyl-[acyl-carrier protein] → NAD+ + Octadecanoyl-ACP (n-C18:0ACP)  (cytosol)
   Genes: WP_071309603.1

26. Acyl-[acyl-carrier-protein] synthetase  (n-C16:0), EC 6.2.1.20
   Acyl carrier protein + ATP + Hexadecanoate (n-C16:0) → AMP + Palmitoyl-ACP (n-C16:0ACP) + Diphosphate  (cytosol)

27. Acyl-[acyl-carrier-protein] synthetase  (n-C16:1)
   Acyl carrier protein + ATP + Hexadecenoate (n-C16:1) → AMP + Cis-hexadec-9-enoyl-[acyl-carrier protein] (n-C16:1) + Diphosphate  (cytosol)

28. 3-oxoacyl-[acyl-carrier-protein] synthase (n-C18:1), EC 2.3.1.179
   H+ + Cis-hexadec-9-enoyl-[acyl-carrier protein] (n-C16:1) + Malonyl-[acyl-carrier protein] → 3-oxo-cis-vacc-11-enoyl-[acyl-carrier protein] + Acyl carrier protein + CO2  (cytosol)

29. 3-oxoacyl-[acyl-carrier-protein] reductase (n-C18:1), EC 1.1.1.100
   3-oxo-cis-vacc-11-enoyl-[acyl-carrier protein] + H+ + NADPH → (R)-3-hydroxy-cis-vacc-11-enoyl-[acyl-carrier protein] + NADP+  (cytosol)
   Genes: WP_071307995.1 or WP_071309703.1 or WP_071310092.1 or WP_071310195.1

30. 3-hydroxyacyl-[acyl-carrier-protein] dehydratase (n-C18:1), EC 4.2.1.61
   (R)-3-hydroxy-cis-vacc-11-enoyl-[acyl-carrier protein] → H2O + Trans-3-cis-11-vacceoyl-[acyl-carrier protein]  (cytosol)

31. Enoyl-[acyl-carrier-protein] reductase (NADH) (n-C18:1), EC 1.3.1.9
   H+ + NADH + Trans-3-cis-11-vacceoyl-[acyl-carrier protein] → NAD+ + Cis-octadec-11-enoyl-[acyl-carrier protein] (n-C18:1)  (cytosol)
   Genes: WP_071309603.1

32. Acyl-[acyl-carrier-protein] synthetase  (n-C18:1)
   Acyl carrier protein + ATP + Octadecenoate (n-C18:1) → AMP + Cis-octadec-11-enoyl-[acyl-carrier protein] (n-C18:1) + Diphosphate  (cytosol)

33. Acyl-[acyl-carrier-protein] synthetase  (n-C18:0), EC 6.2.1.20
   Acyl carrier protein + ATP + Octadecanoate (n-C18:0) → AMP + Octadecanoyl-ACP (n-C18:0ACP) + Diphosphate  (cytosol)

34. Acyl-[acyl-carrier-protein] synthetase  (n-C12:0), EC 6.2.1.
   Acyl carrier protein + ATP + Dodecanoate (n-C12:0) → AMP + Dodecanoyl-ACP (n-C12:0ACP) + Diphosphate  (cytosol)

35. Fatty-acid-CoA ligase (tetradecenoate transport via vectoral Co-A coupling)
   ATP [cytosol] + CoA [cytosol] + H+ [periplasm] + Tetradecenoate (n-C14:1) [periplasm] → AMP [cytosol] + H+ [cytosol] + Diphosphate [cytosol] + Tetradecenoyl-CoA (n-C14:1CoA) [cytosol]

36. Fatty-acid-CoA thioesterase (tetradecenoate)
   H2O + Tetradecenoyl-CoA (n-C14:1CoA) → CoA + H+ + Tetradecenoate (n-C14:1)  (cytosol)

37. Fatty-acid-CoA ligase (hexadecanoate transport via vectoral Co-A coupling)
   ATP [cytosol] + CoA [cytosol] + H+ [periplasm] + Hexadecanoate (n-C16:0) [periplasm] → AMP [cytosol] + H+ [cytosol] + Palmitoyl-CoA (n-C16:0CoA) [cytosol] + Diphosphate [cytosol]

38. Fatty-acid-CoA thioesterase (hexadecanoate), EC 3.1.2.22
   H2O + Palmitoyl-CoA (n-C16:0CoA) → CoA + H+ + Hexadecanoate (n-C16:0)  (cytosol)
   Genes: WP_071309337.1

39. Fatty-acid-CoA ligase (hexadecenoate transport via vectoral Co-A coupling)
   ATP [cytosol] + CoA [cytosol] + H+ [periplasm] + Hexadecenoate (n-C16:1) [periplasm] → AMP [cytosol] + H+ [cytosol] + Hexadecenoyl-CoA (n-C16:1CoA) [cytosol] + Diphosphate [cytosol]

40. Fatty-acid-CoA thioesterase (hexadecenoate)
   H2O + Hexadecenoyl-CoA (n-C16:1CoA) → CoA + H+ + Hexadecenoate (n-C16:1)  (cytosol)
   Genes: WP_071309337.1

41. Fatty-acid-CoA ligase (octadecenoate transport via vectoral Co-A coupling)
   ATP [cytosol] + CoA [cytosol] + H+ [periplasm] + Octadecenoate (n-C18:1) [periplasm] → AMP [cytosol] + H+ [cytosol] + Octadecenoyl-CoA (n-C18:1CoA) [cytosol] + Diphosphate [cytosol]

42. Glucosamine-1-phosphate N-acetyltransferase, EC 2.3.1.157
   Acetyl-CoA + D-Glucosamine 1-phosphate → N-Acetyl-D-glucosamine 1-phosphate + CoA + H+  (cytosol)
   Genes: WP_071308275.1 or WP_071308748.1

43. UDP-N-acetylglucosamine diphosphorylase, EC 2.7.7.23
   N-Acetyl-D-glucosamine 1-phosphate + H+ + UTP → Diphosphate + UDP-N-acetyl-D-glucosamine  (cytosol)
   Genes: WP_071308275.1 or WP_071308748.1

44. UDP-N-acetylglucosamine 1-carboxyvinyltransferase, EC 2.5.1.7
   Phosphoenolpyruvate + UDP-N-acetyl-D-glucosamine → Phosphate + UDP-N-acetyl-3-O-(1-carboxyvinyl)-D-glucosamine  (cytosol)
   Genes: WP_071310404.1 or WP_071310525.1

45. UDP-N-acetylenolpyruvoylglucosamine reductase, EC 1.3.1.98
   H+ + NADPH + UDP-N-acetyl-3-O-(1-carboxyvinyl)-D-glucosamine → NADP+ + UDP-N-acetylmuramate  (cytosol)
   Genes: WP_071309855.1

46. UDP-N-acetylmuramoyl-L-alanine synthetase, EC 6.3.2.8
   L-Alanine + ATP + UDP-N-acetylmuramate → ADP + H+ + Phosphate + UDP-N-acetylmuramoyl-L-alanine  (cytosol)
   Genes: WP_071310126.1

47. UDP-N-acetylmuramoyl-L-alanyl-D-glutamate synthetase, EC 6.3.2.9
   ATP + D-Glutamate + UDP-N-acetylmuramoyl-L-alanine → ADP + H+ + Phosphate + UDP-N-acetylmuramoyl-L-alanyl-D-glutamate  (cytosol)
   Genes: WP_071309858.1

48. UDP-N-acetylmuramoyl-L-alanyl-D-glutamyl-meso-2,6-diaminopimelate synthetase, EC 6.3.2.13
   Meso-2,6-Diaminoheptanedioate + ATP + UDP-N-acetylmuramoyl-L-alanyl-D-glutamate → ADP + H+ + Phosphate + UDP-N-acetylmuramoyl-L-alanyl-D-gamma-glutamyl-meso-2,6-diaminopimelate  (cytosol)
   Genes: WP_071309944.1

49. Alpha-D-glucose cytidylyltransferase, EC 2.7.7.33
   CTP + D-Glucose 1-phosphate + H+ ⇌ Diphosphate + CDP-glucose  (cytosol)

50. CDP glucose 4 6 dehydratase, EC 4.2.1.45
   CDP-glucose → H2O + CDP-4-dehydro-6-deoxy-D-glucose  (cytosol)

51. CDP 4 dehydro 6 deoxyglucose reductase
   H+ + NADH + CDP-4-dehydro-6-deoxy-D-glucose → H2O + NAD+ + CDP-4-dehydro-3-6-dideoxy-D-glucose  (cytosol)

52. CDP abequose synthase
   H+ + NADH + CDP-4-dehydro-3-6-dideoxy-D-glucose → NAD+ + CDP-abequose  (cytosol)

53. Abequosyl transferase
   CDP-abequose + Undecaprenyl diphosphate galactose-rhamnose-mannose → CDP + H+ + Undecaprenyl diphosphate galactose-rhamnose-mannose-abequose  (cytosol)

54. O-antigen Acetyl-Transferase
   Acetyl-CoA + Undecaprenyl diphosphate galactose-rhamnose-mannose-abequose → CoA + Undecaprenyl diphosphate galactose-rhamnose-mannose-abequose-acetyl  (cytosol)

55. Glucose-1-phosphate thymidylyltransferase, EC 2.7.7.24
   DTTP + D-Glucose 1-phosphate + H+ → DTDPglucose + Diphosphate  (cytosol)
   Genes: WP_071310383.1 or WP_071310713.1 or WP_071310993.1

56. DTDPglucose 4,6-dehydratase, EC 4.2.1.46
   DTDPglucose → DTDP-4-dehydro-6-deoxy-D-glucose + H2O  (cytosol)
   Genes: WP_071310715.1 or WP_071310721.1 or WP_071310985.1

57. DTDP-4-dehydrorhamnose 3,5-epimerase, EC 5.1.3.13
   DTDP-4-dehydro-6-deoxy-D-glucose → DTDP-4-dehydro-6-deoxy-L-mannose  (cytosol)
   Genes: WP_071310714.1 or WP_071310991.1

58. DTDP-4-dehydrorhamnose reductase, EC 1.1.1.133
   DTDP-4-dehydro-6-deoxy-L-mannose + H+ + NADPH → DTDP-L-rhamnose + NADP+  (cytosol)
   Genes: WP_071310752.1

59. Rhamnosyl transferase
   DTDP-L-rhamnose + Undecaprenyl diphosphate galactose → DTDP + H+ + Undecaprenyl diphosphate galactose-rhamnose  (cytosol)

60. Mannosyl transferase
   GDP-D-mannose + Undecaprenyl diphosphate galactose-rhamnose → GDP + H+ + Undecaprenyl diphosphate galactose-rhamnose-mannose  (cytosol)

61. UTP-glucose-1-phosphate uridylyltransferase (irreversible), EC 2.7.7.9
   D-Glucose 1-phosphate + H+ + UTP → Diphosphate + UDPglucose  (cytosol)
   Genes: WP_071308816.1 or WP_071310712.1 or WP_071310722.1 or WP_071310951.1

62. UDPglucose 6-dehydrogenase, EC 1.1.1.22
   H2O + 2 NAD+ + UDPglucose → 3 H+ + 2 NADH + UDP-D-glucuronate  (cytosol)
   Genes: WP_071308815.1 or WP_071310952.1 or WP_071310974.1

63. Glutamine-fructose-6-phosphate transaminase, EC 2.6.1.16
   D-Fructose 6-phosphate + L-Glutamine → D-Glucosamine 6-phosphate + L-Glutamate  (cytosol)
   Genes: WP_071308878.1

64. Phosphoglucosamine mutase, EC 5.4.2.10
   D-Glucosamine 1-phosphate ⇌ D-Glucosamine 6-phosphate  (cytosol)
   Genes: WP_071308879.1

65. Glutamate racemase, EC 5.1.1.3
   D-Glutamate ⇌ L-Glutamate  (cytosol)
   Genes: WP_071311185.1

66. Murein D,D-carboxypeptidase (murein5p3p) (periplasm), EC 3.4.16.4
   H2O + Two linked disacharide pentapeptide and tripeptide murein units (uncrosslinked, middle of chain) → D-Alanine + Two linked disacharide tetrapeptide and tripeptide murein units (uncrosslinked, middle of chain)  (extracellular space)
   Genes: WP_071309444.1 or WP_071310907.1

67. Myo-inositol 1-phosphatase, EC 3.1.3.25
   H2O + 1D-myo-Inositol 1-phosphate → Myo-Inositol + Phosphate  (cytosol)
   Genes: WP_071309900.1

68. Undecaprenyl-diphosphatase
   H2O + Undecaprenyl diphosphate → H+ + Phosphate + Undecaprenyl phosphate  (cytosol)
   Genes: WP_071308717.1 or WP_071309187.1 or WP_071310925.1 or WP_071311114.1

69. Undecaprenol-phosphate galactosephosphotransferase
   2 H+ + Undecaprenyl phosphate + UDPgalactose → UMP + Undecaprenyl diphosphate galactose  (cytosol)

70. GDP-mannose phyrophosphatase, EC 3.6.1.21
   GDP-D-mannose + H2O → GMP + 2 H+ + D-Mannose 1-phosphate  (cytosol)

71. Mannose-1-phosphate guanylyltransferase (GDP), EC 2.7.7.22
   GDP + H+ + D-Mannose 1-phosphate → GDP-D-mannose + Phosphate  (cytosol)
   Genes: WP_071308748.1